Lipoprotein biosynthesis (diacylglyceryl transfer) in Streptococcus cuniculipharyngis

Class: Protein modification. Proteins placed by automatic annotation (unreviewed entries).

Member: phosphatidylglycerol--prolipoprotein diacylglyceryl transferase (EC 2.5.1.145). Genes: lgt (FRX57_03810, A0A5C5SDW6)
  L-cysteinyl-[prolipoprotein] + a 1,2-diacyl-sn-glycero-3-phospho-(1'-sn-glycerol) = an S-1,2-diacyl-sn-glyceryl-L-cysteinyl-[prolipoprotein] + sn-glycerol 1-phosphate + H(+) [RHEA:56712]
